One subsystem of EMBL GEMs Legionella quinlivanii CDC 1442 AUS E, a genome-scale metabolic model of Legionella quinlivanii CDC 1442 AUS E: 4 reactions and 2 genes.
The model file names no subsystems; reactions are grouped by the subsystem or pathway that their identifiers have in BiGG, VMH, KEGG or MetaCyc, so a group may be only a fragment of its pathway.

reaction | equation | compartment | EC | gene rule | PMID
Nicotinate-mononucleotide adenylyltransferase | ATP + Deamino-NAD+ + L-Glutamine + H2O => AMP + L-Glutamate + H+ + NAD+ + Diphosphate | cytosol | 6.3.5.1 | WP_058508666.1 | -
Nicotinamide ribonucleotide phosphohydrolase | H2O + NMN => Phosphate + N Ribosylnicotinamide C11H15N2O5 | cytosol | 3.1.3.5 | WP_058507099.1 | -
Nicotinate D-ribonucleotide synthase (ATP) | ATP + Nicotinate D-ribonucleoside => ADP + H+ + Nicotinate D-ribonucleotide | cytosol | 2.7.1.173 | WP_058507099.1 | -
5'-nucleotidase | H2O + Nicotinate D-ribonucleotide => Phosphate + Nicotinate D-ribonucleoside | cytosol | 3.1.3.5 | - | -

Subsystem: NAD Metabolism